Phytohormone action > abscisic acid > biosynthesis > xanthoxin oxidase molybdopterin sulfurase (ABA3)
Cardamine hirsuta, MapMan bin assignment (PLAZA 5.0)

Identifier: 11.1.1.6
Parent bin: Phytohormone action > abscisic acid > biosynthesis

Genes assigned to this bin (1):
- CARHR017020
